# Integrated stress response (ISR) signaling pathway - Takifugu flavidus (sansaifugu)
KEGG pathway tfs04156
Organism: Takifugu flavidus (sansaifugu) (Eukaryotes > Animals > Fishes > other Teleostei)
Projected from a reference pathway through KEGG orthologs, so not all of it need apply to this organism.
Class: Cellular Processes > Cell growth and death

Genes
  eif2s1b (130516656): translation initiation factor 2 subunit 1 [K03237]
  eif2s2 (130529584): translation initiation factor 2 subunit 2 [K03238]
  eif2b1 (130517063): translation initiation factor eIF-2B subunit alpha [K03239]
  eif2b5 (130539563): translation initiation factor eIF-2B subunit epsilon [K03240]
  eif2b3 (130539532): translation initiation factor eIF-2B subunit gamma [K03241]
  eif2s3 (130513781): translation initiation factor 2 subunit 3 [K03242]
  eif2b4 (130515675): translation initiation factor eIF-2B subunit delta [K03680]
  eif2b2 (130516372): translation initiation factor eIF-2B subunit beta [K03754]
  hspa9 (130531782): stress-70 protein, mitochondrial [K04043]
  hspd1 (130530561): 60 kDa heat shock protein, mitochondrial [K04077; EC 5.6.1.7]
  hsp90aa1.2 (130516112): heat shock protein 90, alpha (cytosolic), class A member 1, tandem duplicate 2 [K04079]
  hsp90aa1.1 (130516113): heat shock protein HSP 90-alpha 1 [K04079]
  hsp90ab1 (130516654): heat shock protein HSP 90-beta [K04079]
  atf4b (130514374): activating transcription factor 4b [K04374]
  atf4a (130526864): cyclic AMP-dependent transcription factor ATF-4 isoform X1 [K04374]
  ddit3 (130524238): DNA damage-inducible transcript 3 protein [K04452]
  tnfrsfa (130517329): tumor necrosis factor receptor superfamily, member a [K04722]
  hdr (130526430): hematopoietic death receptor isoform X1 [K04722]
  ppp1caa (130515300): protein phosphatase 1, catalytic subunit, alpha isozyme a [K06269; EC 3.1.3.16]
  130522385: serine/threonine-protein phosphatase PP1-beta catalytic subunit isoform X1 [K06269; EC 3.1.3.16]
  ppp1cc (130525260): serine/threonine-protein phosphatase PP1-gamma catalytic subunit A [K06269; EC 3.1.3.16]
  ppp1cab (130528682): protein phosphatase 1, catalytic subunit, alpha isozyme b [K06269; EC 3.1.3.16]
  130540079: serine/threonine-protein phosphatase PP1-beta catalytic subunit-like [K06269; EC 3.1.3.16]
  mtor (130529749): serine/threonine-protein kinase mTOR [K07203; EC 2.7.11.1]
  rptor (130527277): regulatory associated protein of mTOR [K07204]
  chac2 (130512981): putative glutathione-specific gamma-glutamylcyclotransferase 2 isoform X1 [K07232; EC 4.3.2.7]
  chac1 (130515699): glutathione-specific gamma-glutamylcyclotransferase 1 [K07232; EC 4.3.2.7]
  130540049: glutathione-specific gamma-glutamylcyclotransferase 1-like [K07232; EC 4.3.2.7]
  mlst8 (130528387): target of rapamycin complex subunit LST8 [K08266]
  ddit4 (130522025): DNA-damage-inducible transcript 4 [K08270]
  130533827: DNA-damage-inducible transcript 4 [K08270]
  130518940: GABA(A) receptor-associated protein [K08341]
  gabarapa (130522840): GABA(A) receptor-associated protein [K08341]
  zgc:92606 (130532313): GABA(A) receptor-associated protein [K08341]
  gabarapl2 (130536832): GABA(A) receptor-associated protein [K08341]
  lonp1 (130528636): lon protease homolog, mitochondrial [K08675; EC 3.4.21.53]
  eif2ak3 (130539788): eukaryotic translation initiation factor 2-alpha kinase 3 isoform X1 [K08860; EC 2.7.11.1]
  atf3 (130516393): cyclic AMP-dependent transcription factor ATF-3 [K09032]
  atf5b (130535158): uncharacterized protein atf5b isoform X1 [K09044]
  hspa5 (130517785): endoplasmic reticulum chaperone BiP [K09490; EC 5.6.1.10]
  telo2 (130532023): telomere length regulation protein TEL2 homolog isoform X1 [K11137]
  akt1s1 (130515104): proline-rich AKT1 substrate 1 [K16184]
  eif2ak1 (130537907): eukaryotic translation initiation factor 2-alpha kinase 1 isoform X1 [K16194; EC 2.7.11.1]
  eif2ak2 (130534288): LOW QUALITY PROTEIN: interferon-induced, double-stranded RNA-activated protein kinase [K16195; EC 2.7.11.1]
  eif2ak4 (130513157): eIF-2-alpha kinase GCN2 isoform X1 [K16196; EC 2.7.11.1]
  130523959: protein phosphatase 1 regulatory subunit 15B [K17558]
  ppp1r15b (130536249): protein phosphatase 1 regulatory subunit 15B [K17558]
  130524243: tribbles homolog 3 [K19518]
  130518648: growth factor receptor-bound protein 10 [K20064]
  grb10b (130532870): growth factor receptor-bound protein 10 [K20064]
  si:dkeyp-97e7.9 (130524806): DEP domain-containing mTOR-interacting protein [K20402]
  deptor (130533138): DEP domain-containing mTOR-interacting protein [K20402]
  tti1 (130529702): TELO2-interacting protein 1 homolog [K20403]
  fgf21 (130531304): fibroblast growth factor 21 [K22429]
  chchd2 (130535125): coiled-coil-helix-coiled-coil-helix domain-containing protein 2 isoform X1 [K22758]
  oma1 (130529139): metalloendopeptidase OMA1, mitochondrial [K23010; EC 3.4.24.-]
